A KEGG organism pathway
Organism: Burkholderia stagnalis (Prokaryotes > Bacteria > Betaproteobacteria > Burkholderia)
The steps and any description are KEGG's general ones. This genome's genes are matched to them by orthology.

## Reactions
L-Methionine => S-Adenosyl-L-methionine. Orthophosphate + Diphosphate + S-Adenosyl-L-methionine <=> ATP + L-Methionine + H2O (R00177, EC 2.5.1.6). Catalysed by S-adenosylmethionine synthetase: WT74_16235.
cis-beta-D-Glucosyl-2-hydroxycinnamate => cis-2-Hydroxycinnamate. cis-beta-D-Glucosyl-2-hydroxycinnamate + H2O <=> cis-2-Hydroxycinnamate + D-Glucose (R04998, EC 3.2.1.21). Catalysed by beta-glucosidase: WT74_25395.
3-Dehydroshikimate => 3,5-Dehydroshikimate. 3-Dehydroshikimate + NADP+ <=> 3,5-Dehydroshikimate + NADPH + H+ (R12885, EC 1.1.1.25). Catalysed by shikimate dehydrogenase: aroE (WT74_03005), aroE (WT74_19055).

This pathway is Biosynthesis of various plant secondary metabolites - Burkholderia stagnalis.
KEGG pathway bstg00999
Class: Metabolism > Biosynthesis of other secondary metabolites
